Organism: Planobispora rosea. Proteins placed by automatic annotation (unreviewed entries).

Sub-pathway: UDP from UMP (UMPK route)
Step 1 of 1: UMP kinase (EC 2.7.4.22). Genes: pyrH (Pro02_61820, A0A8J3S9X4)
  UMP + ATP = UDP + ADP [RHEA:24400]

Sub-pathway: CTP from UDP
Step 2 of 2: CTP synthase (glutamine hydrolyzing) (EC 6.3.4.2). Genes: Q2YFA3, Pro02_66490 (A0A8J3S4H3)
  UTP + L-glutamine + ATP + H2O = CTP + L-glutamate + ADP + phosphate + 2 H(+) [RHEA:26426]
Step 2 of 2: CTP synthase (glutamine hydrolyzing) (EC 6.3.4.2). Genes: pyrG (Pro02_09840, A0A8J3WC64)
  UTP + L-glutamine + ATP + H2O = CTP + L-glutamate + ADP + phosphate + 2 H(+) [RHEA:26426]
  L-glutamine + H2O = L-glutamate + NH4(+) [RHEA:15889]
  UTP + NH4(+) + ATP = CTP + ADP + phosphate + 2 H(+) [RHEA:16597]

Pathway: CTP biosynthesis via de novo pathway (pyrimidine metabolism) in Planobispora rosea.
